MapMan bin: Nucleotide metabolism > pyrimidines > de novo biosynthesis
Species: Capsicum annuum
Database: MapMan bin assignment (PLAZA 5.0)
Identifier: 6.2.1
Parent bin: Nucleotide metabolism > pyrimidines
Child terms with annotated genes: Nucleotide metabolism > pyrimidines > de novo biosynthesis > carbamoyl phosphate synthetase heterodimer (5); Nucleotide metabolism > pyrimidines > de novo biosynthesis > aspartate transcarbamoylase (4); Nucleotide metabolism > pyrimidines > de novo biosynthesis > dihydroorotase (1); Nucleotide metabolism > pyrimidines > de novo biosynthesis > dihydroorotate dehydrogenase (1); Nucleotide metabolism > pyrimidines > de novo biosynthesis > UMP synthase (2); Nucleotide metabolism > pyrimidines > de novo biosynthesis > CTP synthetase (2)

Nucleotide metabolism > pyrimidines > de novo biosynthesis > carbamoyl phosphate synthetase heterodimer (5):
CAN.G1001.11, CAN.G1241.25, CAN.G2021.3, CAN.G479.50, CAN.G816.23

Nucleotide metabolism > pyrimidines > de novo biosynthesis > aspartate transcarbamoylase (4):
CAN.G532.29, CAN.G134.139, CAN.G166.12, CAN.G1131.18

Nucleotide metabolism > pyrimidines > de novo biosynthesis > dihydroorotase (1):
- CAN.G411.45

Nucleotide metabolism > pyrimidines > de novo biosynthesis > dihydroorotate dehydrogenase (1):
CAN.G282.44

Nucleotide metabolism > pyrimidines > de novo biosynthesis > UMP synthase (2):
CAN.G919.25, CAN.G745.39

Nucleotide metabolism > pyrimidines > de novo biosynthesis > CTP synthetase (2):
CAN.G69.4, CAN.G809.8
